Myo-inositol degradation into acetyl-CoA in Parageobacillus caldoxylosilyticus NBRC 107762

Class: Polyol metabolism. Proteins placed by automatic annotation (unreviewed entries).

Sub-pathway: acetyl-CoA from myo-inositol
Step 7 of 7: methylmalonate-semialdehyde dehydrogenase (CoA acylating) (EC 1.2.1.27). Genes: iolA (GCA01S_062_00240, A0A023DJ02)
  3-oxopropanoate + NAD(+) + CoA + H2O = hydrogencarbonate + acetyl-CoA + NADH + H(+) [RHEA:76615]
  2-methyl-3-oxopropanoate + NAD(+) + CoA + H2O = propanoyl-CoA + hydrogencarbonate + NADH + H(+) [RHEA:20804]
